Alanine and aspartate metabolism in Capnocytophaga granulosa ATCC 51502
Subsystem of AGORA2 Capnocytophaga granulosa ATCC 51502, a genome-scale metabolic model of Capnocytophaga granulosa ATCC 51502, version 2.01. It holds 8 reactions and 11 genes.

- L-alanine <-> D-alanine in the cytosol. Alanine Racemase (EC 5.1.1.1), encoded by 641143.3.851.peg. Rhea 20252; KEGG R00401; MetaNetX MNXR95693.
- 2 D-alanine + ATP -> ADP + D-Alanyl-D-alanine + H+ + phosphate in the cytosol. D-alanine--D-alanine ligase (EC 6.3.2.4), no gene assigned. MetaNetX MNXR614.
- N(omega)-(L-Arginino)succinate <-> L-arginine + Fumarate in the cytosol. Argininosuccinate Lyase (EC 4.3.2.1), encoded by 641143.3.908_25.peg. Rhea 24023; KEGG R01086; MetaNetX MNXR95948.
- N-acetyl-L-aspartate(2-) + H2O -> Acetate + L-aspartate in the cytosol. N-Acetyl-L-Aspartate Amidohydrolase (EC 3.5.1.15), encoded by g.32240.CDS.270. MetaNetX MNXR101806.
- L-aspartate + ATP + Ammonium -> AMP + L-asparagine + H+ + Diphosphate in the cytosol. asparagine synthetase (EC 6.3.1.1), encoded by 641143.3.1239.peg. MetaNetX MNXR81756.
- L-asparagine + H2O -> L-aspartate + Ammonium in the cytosol. L-Asparagine Amidohydrolase / Cyanoamino Acid Metabolism / Nitrogen Metabolism Ec:3.5.1.1 Ec:3.5.1.38, encoded by 641143.3.328_15.peg or 641143.3.492_15.peg. MetaNetX MNXR81754.
- L-aspartate -> Fumarate + Ammonium in the cytosol. L-aspartase (EC 4.3.1.1), encoded by 641143.3.peg.1677 or 641143.3.peg.1865 or 641143.3.peg.396 or 641143.3.peg.457. Rhea 16604; KEGG R00490; MetaNetX MNXR96099.
- 2-Oxoglutarate + L-aspartate <-> L-glutamate + Oxaloacetate in the cytosol. Aspartate Transaminase (EC 2.6.1.1), encoded by 641143.3.1889.peg. Rhea 21827; KEGG R00355; MetaNetX MNXR96079.